Glycolysis / Gluconeogenesis in Bacillus xerothermodurans ATCC 27380
Subsystem of EMBL GEMs Bacillus xerothermodurans ATCC 27380, a genome-scale metabolic model of Bacillus xerothermodurans ATCC 27380. It holds 21 reactions and 28 genes.
The model file names no subsystems; reactions are grouped by the subsystem or pathway that their identifiers have in BiGG, VMH, KEGG or MetaCyc, so a group may be only a fragment of its pathway.

1. Alcohol dehydrogenase (ethanol, NADP) (ALCD2y), EC 1.1.1.1, 1.1.1.184, 1.1.1.2
   Ethanol + NADP+ <=> Acetaldehyde + H+ + NADPH  (cytosol)
   Genes: WP_089199417.1

2. Enolase (ENO), EC 4.2.1.11
   D-Glycerate 2-phosphate <=> H2O + Phosphoenolpyruvate  (cytosol)
   Genes: WP_089201562.1

3. Pyruvate kinase (PYK), EC 2.7.1.40
   ADP + H+ + Phosphoenolpyruvate => ATP + Pyruvate  (cytosol)
   Genes: WP_089199667.1

4. Pyruvate dehydrogenase (PDH), EC 2.3.1.12
   CoA + NAD+ + Pyruvate => Acetyl-CoA + CO2 + NADH  (cytosol)
   Genes: (WP_089201417.1 and WP_089201418.1 and WP_089201419.1) or (WP_089201416.1 and WP_089201417.1 and WP_089201418.1 and WP_089201419.1)

5. Glucose 6 phosphate isomerase (G6PI3), EC 5.3.1.9
   Beta D glucose 6 phosphate <=> D-Fructose 6-phosphate  (cytosol)

6. Phosphofructokinase (PFK), EC 2.7.1.11
   ATP + D-Fructose 6-phosphate => ADP + D-Fructose 1,6-bisphosphate + H+  (cytosol)
   Genes: WP_089199830.1

7. Fructose-bisphosphate aldolase (FBA), EC 4.1.2.13
   D-Fructose 1,6-bisphosphate <=> Dihydroxyacetone phosphate + Glyceraldehyde 3-phosphate  (cytosol)
   Genes: WP_089198554.1 or WP_089198803.1

8. Triose-phosphate isomerase (TPI), EC 5.3.1.1
   Dihydroxyacetone phosphate <=> Glyceraldehyde 3-phosphate  (cytosol)
   Genes: WP_089201560.1

9. Glyceraldehyde-3-phosphate dehydrogenase (GAPD), EC 1.2.1.59
   Glyceraldehyde 3-phosphate + NAD+ + Phosphate <=> 3-Phospho-D-glyceroyl phosphate + H+ + NADH  (cytosol)
   Genes: WP_089201230.1 or WP_089201558.1

10. Glyceraldehyde-3-phosphate dehydrogenase (NAD(P)+) (phosphorylating) (GAPDi_nadp), EC 1.2.1.59
   3-Phospho-D-glyceroyl phosphate + H+ + NADPH => Glyceraldehyde 3-phosphate + NADP+ + Phosphate  (cytosol)
   Genes: WP_089201230.1

11. Fructose-bisphosphatase (FBP), EC 3.1.3.11
   D-Fructose 1,6-bisphosphate + H2O => D-Fructose 6-phosphate + Phosphate  (cytosol)
   Genes: WP_089199377.1

12. Glucose-6-phosphate isomerase (PGI), EC 5.3.1.9
   D-Glucose 6-phosphate <=> D-Fructose 6-phosphate  (cytosol)
   Genes: WP_089200167.1

13. Glycine-cleavage complex (GCCc), EC 1.8.1.4
   NAD+ + Dihydrolipolprotein => H+ + NADH + Lipoylprotein  (cytosol)
   Genes: WP_089201419.1

14. Phosphoglycerate mutase (PGM), EC 5.4.2.12
   D-Glycerate 2-phosphate <=> 3-Phospho-D-glycerate  (cytosol)
   Genes: WP_089198689.1 or WP_089198872.1

15. Glucose-6-phosphate phosphatase (G6PP), EC 3.1.3.9
   D-Glucose 6-phosphate + H2O => D-Glucose + Phosphate  (cytosol)
   Genes: WP_089199487.1

16. Hexokinase (D-glucose:ATP) (HEX1), EC 2.7.1.2
   ATP + D-Glucose => ADP + D-Glucose 6-phosphate + H+  (cytosol)
   Genes: WP_089200011.1 or WP_089200100.1 or WP_089201551.1

17. 1,4-alpha-glucan branching enzyme (glycogen -> bglycogen) (GLBRAN2), EC 2.4.1.18
   Glycogen => Branching glycogen  (cytosol)
   Genes: WP_089199028.1

18. Glycogen debranching enzyme (bglycogen -> glycogen) (GLDBRAN2), EC 2.4.1.18
   Branching glycogen => Glycogen  (cytosol)

19. Glycogen phosphorylase (GLCP)
   Glycogen + Phosphate => D-Glucose 1-phosphate  (cytosol)
   Genes: WP_089199028.1

20. Glucose-1-phosphate adenylyltransferase (GLGC), EC 2.7.7.27
   ATP + D-Glucose 1-phosphate + H+ => ADPglucose + Diphosphate  (cytosol)
   Genes: WP_089198304.1 or WP_089199027.1 or WP_089199347.1 or WP_089200752.1

21. Glycogen synthase (ADPGlc) (GLCS1), EC 2.4.1.21
   ADPglucose => ADP + Glycogen + H+  (cytosol)
   Genes: WP_089199026.1 or WP_089199061.1

Genes: WP_089199417.1, WP_089201562.1, WP_089198554.1, WP_089198803.1, WP_089199377.1, WP_089199487.1, WP_089201230.1, WP_089201558.1, WP_089201419.1, WP_089199028.1, WP_089199026.1, WP_089199061.1, WP_089198304.1, WP_089199027.1, WP_089199347.1, WP_089200752.1, WP_089200011.1, WP_089200100.1, WP_089201551.1, WP_089201417.1, WP_089201418.1, WP_089201416.1, WP_089199830.1, WP_089200167.1, WP_089198689.1, WP_089198872.1, WP_089199667.1, WP_089201560.1